Organism: Cyphellophora europaea CBS 101466. Proteins placed by automatic annotation (unreviewed entries).

Member: lycopene beta-cyclase (EC 5.5.1.19); 15-cis-phytoene synthase (EC 2.5.1.32). Genes: HMPREF1541_00160 (W2SD81)
  gamma-carotene = all-trans-beta-carotene [RHEA:32239]
  all-trans-lycopene = gamma-carotene [RHEA:32219]
  2 (2E,6E,10E)-geranylgeranyl diphosphate = 15-cis-phytoene + 2 diphosphate [RHEA:34475]

Pathway: beta-carotene biosynthesis (carotenoid biosynthesis) in Cyphellophora europaea CBS 101466.
